MapMan bin: Cellular respiration > oxidative phosphorylation > cytochrome c > CCM cytochrome c maturation system (system I) > heme chaperone (CcmE)
Species: Hordeum vulgare
Database: MapMan bin assignment (PLAZA 5.0)
Identifier: 2.4.4.2.2
Parent bin: Cellular respiration > oxidative phosphorylation > cytochrome c > CCM cytochrome c maturation system (system I)

Genes assigned to this bin (1):
- Horvu_MOREX_1H01G336100
